# Ferry3
Organism: Mus musculus (translated from human by orthology)
Evidence: text mining, prediction, high-throughput screens or automatic expansion of pathway diagrams; not curated as such by hand
Identifier: Q91YN0
Protein name: FERRY endosomal RAB5 effector complex subunit 3

Text-mined or predicted regulation:
1. Transcription factors without a cited paper, each regulates transcription of Ferry3: Ctcf, Foxa1, Hnf4a [PAZAR, DoRothEA confidence D]; Stat1 [ARACNe-GTEx, PAZAR, DoRothEA confidence D]